MapMan bin: RNA processing > RNA modification > mRNA polyadenylation > Cleavage and Polyadenylation Specificity Factor (CPSF) complex > nuclease component CPSF73-II
Species: Solanum lycopersicum
Database: MapMan bin assignment (MapMan store resource 539)
Identifier: 16.2.2.2.4
Parent bin: RNA processing > RNA modification > mRNA polyadenylation > Cleavage and Polyadenylation Specificity Factor (CPSF) complex

Genes assigned to this bin (1):
- Solyc04g008030
